Organism: Lupinus albus
Source: MapMan bin assignment (PLAZA 5.0)

Genes assigned to this bin (4):
Lalb_Chr19g0129371, Lalb_Chr01g0010281, Lalb_Chr02g0151111, Lalb_Chr06g0170031

MapMan bin: External stimuli response > virus > virus infection > resistance factor (BTR1)
Identifier: 26.11.3.2
Parent bin: External stimuli response > virus > virus infection
